Organism: Duffyella gerundensis AR, genome GCF_020342335.1 (Gammaproteobacteria); 7 of 12 orthologous groups of one pathway present.

- ribA, GTP cyclohydrolase II (COG0807; EC 3.5.4.25): J9874_RS07265 (WP_067430978.1, 197 aa)
  GTP + 4 H2O = 2,5-diamino-6-hydroxy-4-(5-phosphoribosylamino)-pyrimidine + formate + 2 phosphate + 3 H(+)
- RibD1, Diaminohydroxyphosphoribosylaminopyrimidine deaminase (COG0117; EC 3.5.4.26): J9874_RS12295 (WP_225700938.1, 367 aa)
  2,5-diamino-6-hydroxy-4-(5-phosphoribosylamino)-pyrimidine + H2O + H(+) = 5-amino-6-(5-phospho-D-ribosylamino)uracil + NH4(+)
- RibD2, 5-amino-6-(5-phosphoribosylamino)uracil reductase (COG1985; EC 1.1.1.193): J9874_RS12295 (WP_225700938.1, 367 aa)
  5-amino-6-(5-phospho-D-ribitylamino)uracil + NADP(+) = 5-amino-6-(5-phospho-D-ribosylamino)uracil + NADPH + H(+)
- RibB, 3,4-dihydroxy-2-butanone 4-phosphate synthase (COG0108; EC 4.1.99.12): J9874_RS14460 (WP_225701075.1, 218 aa)
  D-ribulose 5-phosphate = (2S)-2-hydroxy-3-oxobutyl phosphate + formate + H(+)
- RibE, 6,7-dimethyl-8-ribityllumazine synthase (COG0054; EC 2.5.1.78): J9874_RS12290 (WP_067428359.1, 156 aa)
  (2S)-2-hydroxy-3-oxobutyl phosphate + 5-amino-6-(D-ribitylamino)uracil = 6,7-dimethyl-8-(1-D-ribityl)lumazine + phosphate + 2 H2O + H(+)
- RibC, Riboflavin synthase (COG0307; EC 2.5.1.9): J9874_RS08485 (WP_067435299.1, 215 aa)
  2 6,7-dimethyl-8-(1-D-ribityl)lumazine + H(+) = 5-amino-6-(D-ribitylamino)uracil + riboflavin
- RibF1, FAD synthase (COG0196; EC 2.7.7.2): J9874_RS13660 (WP_067427875.1, 312 aa)
  FMN + ATP + H(+) = FAD + diphosphate
Not found in this genome: gch3 (COG2429), ArfB (COG1402), RibCA (COG1731), RifK (COG1339), RibL (COG0615)

Pathway or system: Riboflavin/FAD biosynthesis.
